EMBL GEMs Cystobacter fuscus DSM 2262: Glycine and Serine Metabolism
Organism: Cystobacter fuscus DSM 2262
10 reactions and 15 genes.
The model file names no subsystems; reactions are grouped by the subsystem or pathway that their identifiers have in BiGG, VMH, KEGG or MetaCyc, so a group may be only a fragment of its pathway.

1. Alanine glyoxylate aminotransferase  irreversible, EC 2.6.1.44
   L-Alanine + Glyoxylate <=> Glycine + Pyruvate  (cytosol)
   Genes: WP_002629322.1

2. Glycine hydroxymethyltransferase, reversible, EC 2.1.2.1
   L-Serine + 5,6,7,8-Tetrahydrofolate <=> Glycine + H2O + 5,10-Methylenetetrahydrofolate  (cytosol)
   Genes: WP_002630220.1

3. Glycine C-acetyltransferase, EC 2.3.1.37
   Acetyl-CoA + Glycine <=> L-2-Amino-3-oxobutanoate + CoA  (cytosol)
   Genes: WP_002621023.1

4. D-serine dehydrogenase
   NADP+ + D-Serine <=> 2-Aminomalonate semialdehyde + H+ + NADPH  (cytosol)
   Genes: WP_002631150.1

5. L-serine dehydrogenase, EC 1.1.1.276
   NADP+ + L-Serine <=> 2-Aminomalonate semialdehyde + H+ + NADPH  (cytosol)
   Genes: WP_002621712.1 or WP_002631150.1

6. Glycerate kinase, EC 2.7.1.31
   ATP + (R)-Glycerate => D-Glycerate 2-phosphate + ADP + H+  (cytosol)
   Genes: WP_002626970.1

7. Phosphoglycerate dehydrogenase, EC 1.1.1.95
   3-Phospho-D-glycerate + NAD+ => 3-Phosphohydroxypyruvate + H+ + NADH  (cytosol)
   Genes: WP_002622773.1 or WP_002623214.1

8. Phosphoserine transaminase, EC 2.6.1.52
   3-Phosphohydroxypyruvate + L-Glutamate => 2-Oxoglutarate + O-Phospho-L-serine  (cytosol)
   Genes: WP_002624020.1

9. Phosphoserine phosphatase (L-serine), EC 3.1.3.3
   H2O + O-Phospho-L-serine => Phosphate + L-Serine  (cytosol)
   Genes: WP_002629078.1 or WP_002630705.1 or WP_043432980.1

10. L-serine deaminase, EC 4.3.1.19
   L-Serine => Ammonium + Pyruvate  (cytosol)
   Genes: WP_002623431.1 or WP_002629949.1 or WP_002631372.1

Genes: WP_002629322.1, WP_002631150.1, WP_002630220.1, WP_002621023.1, WP_002626970.1, WP_002621712.1, WP_002622773.1, WP_002623214.1, WP_002624020.1, WP_002629078.1, WP_002630705.1, WP_043432980.1, WP_002623431.1, WP_002629949.1, WP_002631372.1